EMBL GEMs Actinoplanes rectilineatus NRRL B 16090: 4 hydroxyphenylacetate catabolism
Organism: Actinoplanes rectilineatus NRRL B 16090
5 reactions and 3 genes.
The model file names no subsystems; reactions are grouped by the subsystem or pathway that their identifiers have in BiGG, VMH, KEGG or MetaCyc, so a group may be only a fragment of its pathway.

1. 4 hydroxyphenylacetate 3 monooxygenase nadh, EC 1.14.14.9
   H+ + NADH + O2 + 4-Hydroxyphenylacetate -> H2O + NAD+ + 3-4-Dihydroxyphenylacetate  (cytosol)
   Genes: WP_045745300.1

2. 3 4 dihydroxyphenylacetate 2 3 dioxygenase, EC 1.13.11.15
   O2 + 3-4-Dihydroxyphenylacetate -> H+ + 2-Hydroxy-5-carboxymethylmuconate-Semialdehyde  (cytosol)

3. 4 carboxy 2 hydroxymuconate 6 semialdehyde dehydrogenase, EC 1.2.1.60
   H2O + NAD+ + 2-Hydroxy-5-carboxymethylmuconate-Semialdehyde -> 2 H+ + NADH + 5-Carboxymethyl-2-hydroxymuconate  (cytosol)

4. 5 carboxymethyl 2 hydroxymuconate delta isomerase, EC 5.3.3.10
   5-Carboxymethyl-2-hydroxymuconate -> 5-Carboxy-2-oxohept-3-enedioate  (cytosol)

5. 5 carboxy 2 oxohept 3 enedioate decarboxylation
   H+ + 5-Carboxy-2-oxohept-3-enedioate -> CO2 + 2-Hydroxyhepta-2-4-dienedioate  (cytosol)
   Genes: WP_045746889.1 or WP_063775512.1